One subsystem of Gut microbiome atlas model msp_1250, a genome-scale metabolic model of Drancourtella sp. An12 & An57 (metagenomic species pangenome msp_1250): 8 reactions.
The model file names no subsystems; reactions are grouped by the subsystem or pathway that their identifiers have in BiGG, VMH, KEGG or MetaCyc, so a group may be only a fragment of its pathway.

1. ATP:4-amino-5-hydroxymethyl-2-methylpyrimidine 5-phosphotransferase, EC 2.7.1.49
   ATP + Toxopyrimidine -> ADP + 4-Amino-5-phosphomethyl-2-methylpyrimidine  (cytosol)

2. ATP:4-amino-2-methyl-5-phosphomethylpyrimidine phosphotransferase, EC 2.7.4.7
   ATP + 4-Amino-5-phosphomethyl-2-methylpyrimidine <-> ADP + 4-Amino-2-methyl-5-diphosphomethylpyrimidine  (cytosol)

3. 2-Methyl-4-amino-5-hydroxymethylpyrimidine-diphosphate:4-methyl-5-, EC 2.5.1.3
   H+ + 4-Methyl-5--2-phosphoethyl-thiazole + 4-Amino-2-methyl-5-diphosphomethylpyrimidine <-> PPi + Thiamine phosphate  (cytosol)

4. thiamin phosphatase, extracellular, EC 3.1.3.-, 3.1.3.2
   H2O + Thiamine phosphate -> Phosphate + H+ + Thiamin  (cytosol)

5. ATP:thiamin pyrophosphotransferase, EC 2.7.6.2
   ATP + Thiamin -> AMP + TPP  (cytosol)

6. ATP:thiamin pyrophosphotransferase, EC 2.7.4.15, 2.7.6.2
   ATP + TPP <-> ADP + Thiamin triphosphate  (cytosol)

7. 1-Deoxy-D-xylulose-5-phosphate pyruvate-lyase (carboxylating), EC 2.2.1.7
   Pyruvate + H+ + Glyceraldehyde3-phosphate -> CO2 + 1-deoxy-D-xylulose5-phosphate  (cytosol)

8. L-cysteine:[ThiI] sulfurtransferase, EC 2.8.1.7
   L-Cysteine + C15811 <-> L-Alanine + C15812  (cytosol)

Subsystem: Thiamine metabolism